Organism: Acetobacter persici. Proteins placed by automatic annotation (unreviewed entries).

Sub-pathway: L-histidine from 5-phospho-alpha-D-ribose 1-diphosphate
Step 1 of 9: ATP phosphoribosyltransferase (EC 2.4.2.17). Genes: hisG (DmAi_10440, A0A6V8ICB2)
  1-(5-phospho-beta-D-ribosyl)-ATP + diphosphate = 5-phospho-alpha-D-ribose 1-diphosphate + ATP [RHEA:18473]
Step 2 of 9: phosphoribosyl-ATP diphosphatase (EC 3.6.1.31). Genes: hisE (DmAi_20990, A0A6V8I8Y5)
  1-(5-phospho-beta-D-ribosyl)-ATP + H2O = 1-(5-phospho-beta-D-ribosyl)-5'-AMP + diphosphate + H(+) [RHEA:22828]
Step 3 of 9: phosphoribosyl-AMP cyclohydrolase (EC 3.5.4.19); phosphoribosyl-ATP diphosphatase (EC 3.6.1.31). Genes: hisI (DmAi_08050, A0A6V8I813)
  1-(5-phospho-beta-D-ribosyl)-5'-AMP + H2O = 1-(5-phospho-beta-D-ribosyl)-5-[(5-phospho-beta-D-ribosylamino)methylideneamino]imidazole-4-carboxamide [RHEA:20049]
  1-(5-phospho-beta-D-ribosyl)-ATP + H2O = 1-(5-phospho-beta-D-ribosyl)-5'-AMP + diphosphate + H(+) [RHEA:22828]
Step 4 of 9: 1-(5-phosphoribosyl)-5-[(5-phosphoribosylamino)methylideneamino]imidazole-4-carboxamide isomerase (EC 5.3.1.16). Genes: hisA (DmAi_20970, A0A6V8I8R7)
  1-(5-phospho-beta-D-ribosyl)-5-[(5-phospho-beta-D-ribosylamino)methylideneamino]imidazole-4-carboxamide = 5-[(5-phospho-1-deoxy-D-ribulos-1-ylimino)methylamino]-1-(5-phospho-beta-D-ribosyl)imidazole-4-carboxamide [RHEA:15469]
Step 5 of 9: imidazole glycerol-phosphate synthase (EC 4.3.2.10). Genes: hisF (DmAi_20980, A0A1U9LEQ3)
  5-[(5-phospho-1-deoxy-D-ribulos-1-ylimino)methylamino]-1-(5-phospho-beta-D-ribosyl)imidazole-4-carboxamide + L-glutamine = D-erythro-1-(imidazol-4-yl)glycerol 3-phosphate + 5-amino-1-(5-phospho-beta-D-ribosyl)imidazole-4-carboxamide + L-glutamate + H(+) [RHEA:24793]
Step 5 of 9: imidazole glycerol-phosphate synthase (EC 4.3.2.10); glutaminase (EC 3.5.1.2). Genes: hisH (DmAi_20960, A0A6V8IAC8)
  5-[(5-phospho-1-deoxy-D-ribulos-1-ylimino)methylamino]-1-(5-phospho-beta-D-ribosyl)imidazole-4-carboxamide + L-glutamine = D-erythro-1-(imidazol-4-yl)glycerol 3-phosphate + 5-amino-1-(5-phospho-beta-D-ribosyl)imidazole-4-carboxamide + L-glutamate + H(+) [RHEA:24793]
  L-glutamine + H2O = L-glutamate + NH4(+) [RHEA:15889]
Step 6 of 9: imidazoleglycerol-phosphate dehydratase (EC 4.2.1.19). Genes: hisB (DmAi_20950, A0A1U9LEN3)
  D-erythro-1-(imidazol-4-yl)glycerol 3-phosphate = 3-(imidazol-4-yl)-2-oxopropyl phosphate + H2O [RHEA:11040]
Step 7 of 9: histidinol-phosphate transaminase (EC 2.6.1.9). Genes: hisC_2 (DmAi_16870, A0A6V8I7M3)
  L-histidinol phosphate + 2-oxoglutarate = 3-(imidazol-4-yl)-2-oxopropyl phosphate + L-glutamate [RHEA:23744]
Step 8 of 9: histidinol-phosphatase (EC 3.1.3.15). Genes: DmAi_05810 (A0A6V8I641)
  L-histidinol phosphate + H2O = L-histidinol + phosphate [RHEA:14465]
Step 9 of 9: histidinol dehydrogenase (EC 1.1.1.23). Genes: hisD1 (DmAi_10450, A0A6V8I8R3)
  L-histidinol + 2 NAD(+) + H2O = L-histidine + 2 NADH + 3 H(+) [RHEA:20641]

Not placed at a step:
Other members. Genes: hisZ (DmAi_12640, A0A1U9LE53)

Pathway: L-histidine biosynthesis (amino-acid biosynthesis) in Acetobacter persici.
